Cell Envelope Biosynthesis in Prevotella marshii DSM 16973 JCM 13450
Subsystem of EMBL GEMs Prevotella marshii DSM 16973 JCM 13450, a genome-scale metabolic model of Prevotella marshii DSM 16973 JCM 13450. It holds 119 reactions and 32 genes.
The model file names no subsystems; reactions are grouped by the subsystem or pathway that their identifiers have in BiGG, VMH, KEGG or MetaCyc, so a group may be only a fragment of its pathway.

- Acetoacetyl-ACP + H+ + Nicotinamide adenine dinucleotide phosphate - reduced <=> (3R)-3-Hydroxyacyl-[acyl-carrier protein] + Nicotinamide adenine dinucleotide phosphate in the cytosol. 3-oxoacyl-[acyl-carrier-protein] reductase (n-C4:0) (EC 1.1.1.100), encoded by WP_006949550.1 or WP_024990989.1.
- (3R)-3-Hydroxyacyl-[acyl-carrier protein] => But-2-enoyl-[acyl-carrier protein] + H2O in the cytosol. 3-hydroxyacyl-[acyl-carrier-protein] dehydratase (n-C4:0) (EC 4.2.1.58), no gene assigned.
- But-2-enoyl-[acyl-carrier protein] + H+ + Nicotinamide adenine dinucleotide - reduced => Butyryl-ACP (n-C4:0ACP) + Nicotinamide adenine dinucleotide in the cytosol. Enoyl-[acyl-carrier-protein] reductase (NADH) (n-C4:0) (EC 2.3.1.-), encoded by WP_006950284.1 or WP_024990845.1.
- Butyryl-ACP (n-C4:0ACP) + H+ + Malonyl-[acyl-carrier protein] => 3-Oxohexanoyl-[acyl-carrier protein] + Acyl carrier protein + CO2 in the cytosol. 3-oxoacyl-[acyl-carrier-protein] synthase (n-C6:0) (EC 2.3.1.86), encoded by WP_006947695.1 or WP_006947839.1 or WP_006948102.1 or WP_006948112.1.
- 3-Oxohexanoyl-[acyl-carrier protein] + H+ + Nicotinamide adenine dinucleotide phosphate - reduced <=> (R)-3-Hydroxyhexanoyl-[acyl-carrier protein] + Nicotinamide adenine dinucleotide phosphate in the cytosol. 3-oxoacyl-[acyl-carrier-protein] reductase (n-C6:0) (EC 2.3.1.86), encoded by WP_006949550.1 or WP_024990989.1.
- (R)-3-Hydroxyhexanoyl-[acyl-carrier protein] => H2O + Trans-Hex-2-enoyl-[acyl-carrier protein] in the cytosol. 3-hydroxyacyl-[acyl-carrier-protein] dehydratase (n-C6:0) (EC 4.2.1.59), no gene assigned.
- H+ + Nicotinamide adenine dinucleotide - reduced + Trans-Hex-2-enoyl-[acyl-carrier protein] => Hexanoyl-ACP (n-C6:0ACP) + Nicotinamide adenine dinucleotide in the cytosol. Enoyl-[acyl-carrier-protein] reductase (NADH) (n-C6:0) (EC 2.3.1.-), encoded by WP_006950284.1 or WP_024990845.1.
- H+ + Hexanoyl-ACP (n-C6:0ACP) + Malonyl-[acyl-carrier protein] => 3-Oxooctanoyl-[acyl-carrier protein] + Acyl carrier protein + CO2 in the cytosol. 3-oxoacyl-[acyl-carrier-protein] synthase (n-C8:0) (EC 2.3.1.86), encoded by WP_006947695.1 or WP_006947839.1 or WP_006948102.1 or WP_006948112.1.
- 3-Oxooctanoyl-[acyl-carrier protein] + H+ + Nicotinamide adenine dinucleotide phosphate - reduced <=> (R)-3-Hydroxyoctanoyl-[acyl-carrier protein] + Nicotinamide adenine dinucleotide phosphate in the cytosol. 3-oxoacyl-[acyl-carrier-protein] reductase (n-C8:0) (EC 2.3.1.86), encoded by WP_006949550.1 or WP_024990989.1.
- (R)-3-Hydroxyoctanoyl-[acyl-carrier protein] => H2O + Trans-Oct-2-enoyl-[acyl-carrier protein] in the cytosol. 3-hydroxyacyl-[acyl-carrier-protein] dehydratase (n-C8:0) (EC 4.2.1.59), no gene assigned.
- H+ + Nicotinamide adenine dinucleotide - reduced + Trans-Oct-2-enoyl-[acyl-carrier protein] => Nicotinamide adenine dinucleotide + Octanoyl-ACP (n-C8:0ACP) in the cytosol. Enoyl-[acyl-carrier-protein] reductase (NADH) (n-C8:0) (EC 2.3.1.-), encoded by WP_006950284.1 or WP_024990845.1.
- H+ + Malonyl-[acyl-carrier protein] + Octanoyl-ACP (n-C8:0ACP) => 3-Oxodecanoyl-[acyl-carrier protein] + Acyl carrier protein + CO2 in the cytosol. 3-oxoacyl-[acyl-carrier-protein] synthase (n-C10:0) (EC 2.3.1.86), encoded by WP_006947695.1 or WP_006947839.1 or WP_006948102.1 or WP_006948112.1.
- 3-Oxodecanoyl-[acyl-carrier protein] + H+ + Nicotinamide adenine dinucleotide phosphate - reduced <=> (R)-3-Hydroxydecanoyl-[acyl-carrier protein] + Nicotinamide adenine dinucleotide phosphate in the cytosol. 3-oxoacyl-[acyl-carrier-protein] reductase (n-C10:0) (EC 2.3.1.86), encoded by WP_006949550.1 or WP_024990989.1.
- (R)-3-Hydroxydecanoyl-[acyl-carrier protein] => H2O + Trans-Dec-2-enoyl-[acyl-carrier protein] in the cytosol. 3-hydroxyacyl-[acyl-carrier-protein] dehydratase (n-C10:0) (EC 4.2.1.59), no gene assigned.
- H+ + Nicotinamide adenine dinucleotide - reduced + Trans-Dec-2-enoyl-[acyl-carrier protein] => Decanoyl-ACP (n-C10:0ACP) + Nicotinamide adenine dinucleotide in the cytosol. Enoyl-[acyl-carrier-protein] reductase (NADH) (n-C10:0) (EC 2.3.1.-), encoded by WP_006950284.1 or WP_024990845.1.
- Decanoyl-ACP (n-C10:0ACP) + H+ + Malonyl-[acyl-carrier protein] => 3-Oxododecanoyl-[acyl-carrier protein] + Acyl carrier protein + CO2 in the cytosol. 3-oxoacyl-[acyl-carrier-protein] synthase (n-C12:0) (EC 2.3.1.86), encoded by WP_006947695.1 or WP_006947839.1 or WP_006948102.1 or WP_006948112.1.
- 3-Oxododecanoyl-[acyl-carrier protein] + H+ + Nicotinamide adenine dinucleotide phosphate - reduced <=> (R)-3-Hydroxydodecanoyl-[acyl-carrier protein] + Nicotinamide adenine dinucleotide phosphate in the cytosol. 3-oxoacyl-[acyl-carrier-protein] reductase (n-C12:0) (EC 2.3.1.86), encoded by WP_006949550.1 or WP_024990989.1.
- (R)-3-Hydroxydodecanoyl-[acyl-carrier protein] => H2O + Trans-Dodec-2-enoyl-[acyl-carrier protein] in the cytosol. 3-hydroxyacyl-[acyl-carrier-protein] dehydratase (n-C12:0) (EC 4.2.1.59), no gene assigned.
- H+ + Nicotinamide adenine dinucleotide - reduced + Trans-Dodec-2-enoyl-[acyl-carrier protein] => Dodecanoyl-ACP (n-C12:0ACP) + Nicotinamide adenine dinucleotide in the cytosol. Enoyl-[acyl-carrier-protein] reductase (NADH) (n-C12:0) (EC 2.3.1.-), encoded by WP_006950284.1 or WP_024990845.1.
- Dodecanoyl-ACP (n-C12:0ACP) + H+ + Malonyl-[acyl-carrier protein] => 3-Oxotetradecanoyl-[acyl-carrier protein] + Acyl carrier protein + CO2 in the cytosol. 3-oxoacyl-[acyl-carrier-protein] synthase (n-C14:0) (EC 2.3.1.86), encoded by WP_006947695.1 or WP_006947839.1 or WP_006948102.1 or WP_006948112.1.
- 3-Oxotetradecanoyl-[acyl-carrier protein] + H+ + Nicotinamide adenine dinucleotide phosphate - reduced <=> (R)-3-Hydroxytetradecanoyl-[acyl-carrier protein] + Nicotinamide adenine dinucleotide phosphate in the cytosol. 3-oxoacyl-[acyl-carrier-protein] reductase (n-C14:0) (EC 2.3.1.86), encoded by WP_006949550.1 or WP_024990989.1.
- (R)-3-Hydroxytetradecanoyl-[acyl-carrier protein] => H2O + Trans-Tetradec-2-enoyl-[acyl-carrier protein] in the cytosol. 3-hydroxyacyl-[acyl-carrier-protein] dehydratase (n-C14:0) (EC 4.2.1.59), no gene assigned.
- H+ + Nicotinamide adenine dinucleotide - reduced + Trans-Tetradec-2-enoyl-[acyl-carrier protein] => Myristoyl-ACP (n-C14:0ACP) + Nicotinamide adenine dinucleotide in the cytosol. Enoyl-[acyl-carrier-protein] reductase (NADH) (n-C14:0) (EC 2.3.1.-), encoded by WP_006950284.1 or WP_024990845.1.
- H+ + Malonyl-[acyl-carrier protein] + Myristoyl-ACP (n-C14:0ACP) => 3-Oxohexadecanoyl-[acyl-carrier protein] + Acyl carrier protein + CO2 in the cytosol. 3-oxoacyl-[acyl-carrier-protein] synthase (n-C16:0) (EC 2.3.1.86), encoded by WP_006947695.1 or WP_006947839.1 or WP_006948102.1 or WP_006948112.1.
- 3-Oxohexadecanoyl-[acyl-carrier protein] + H+ + Nicotinamide adenine dinucleotide phosphate - reduced <=> R-3-hydroxypalmitoyl-[acyl-carrier protein] + Nicotinamide adenine dinucleotide phosphate in the cytosol. 3-oxoacyl-[acyl-carrier-protein] reductase (n-C16:0) (EC 2.3.1.86), encoded by WP_006949550.1 or WP_024990989.1.
- R-3-hydroxypalmitoyl-[acyl-carrier protein] => H2O + Trans-Hexadec-2-enoyl-[acyl-carrier protein] in the cytosol. 3-hydroxyacyl-[acyl-carrier-protein] dehydratase (n-C16:0) (EC 4.2.1.59), no gene assigned.
- H+ + Nicotinamide adenine dinucleotide - reduced + Trans-Hexadec-2-enoyl-[acyl-carrier protein] => Nicotinamide adenine dinucleotide + Palmitoyl-ACP (n-C16:0ACP) in the cytosol. Enoyl-[acyl-carrier-protein] reductase (NADH) (n-C16:0) (EC 1.3.1.9), encoded by WP_006950284.1 or WP_024990845.1.
- H+ + Malonyl-[acyl-carrier protein] + Palmitoyl-ACP (n-C16:0ACP) => 3-Oxooctadecanoyl-[acyl-carrier protein] + Acyl carrier protein + CO2 in the cytosol. 3-oxoacyl-[acyl-carrier-protein] synthase (n-C18:0) (EC 2.3.1.41), encoded by WP_006947695.1 or WP_006947839.1 or WP_006948102.1 or WP_006948112.1.
- 3-Oxooctadecanoyl-[acyl-carrier protein] + H+ + Nicotinamide adenine dinucleotide phosphate - reduced <=> (R)-3-Hydroxyoctadecanoyl-[acyl-carrier protein] + Nicotinamide adenine dinucleotide phosphate in the cytosol. 3-oxoacyl-[acyl-carrier-protein] reductase (n-C18:0) (EC 1.1.1.100), encoded by WP_006949550.1 or WP_024990989.1.
- (R)-3-Hydroxyoctadecanoyl-[acyl-carrier protein] => H2O + Trans-octadec-2-enoyl-[acyl-carrier protein] in the cytosol. 3-hydroxyacyl-[acyl-carrier-protein] dehydratase (n-C18:0) (EC 4.2.1.61), no gene assigned.
- H+ + Nicotinamide adenine dinucleotide - reduced + Trans-octadec-2-enoyl-[acyl-carrier protein] => Nicotinamide adenine dinucleotide + Octadecanoyl-ACP (n-C18:0ACP) in the cytosol. Enoyl-[acyl-carrier-protein] reductase (NADH) (n-C18:0) (EC 1.3.1.9), encoded by WP_006950284.1 or WP_024990845.1.
- H+ + Nicotinamide adenine dinucleotide phosphate - reduced + Trans-octadec-2-enoyl-[acyl-carrier protein] => Nicotinamide adenine dinucleotide phosphate + Octadecanoyl-ACP (n-C18:0ACP) in the cytosol. Enoyl-[acyl-carrier-protein] reductase (NADPH) (n-C18:0) (EC 1.3.1.10), encoded by WP_024990845.1.
- Acyl carrier protein + ATP + Tetradecanoate (n-C14:0) => AMP + Myristoyl-ACP (n-C14:0ACP) + Diphosphate in the cytosol. Acyl-[acyl-carrier-protein] synthetase (n-C14:0) (EC 6.2.1.20), encoded by WP_024990789.1.
- Acyl carrier protein + ATP + Tetradecenoate (n-C14:1) => AMP + Diphosphate + Cis-tetradec-7-enoyl-[acyl-carrier protein] (n-C14:1) in the cytosol. Acyl-[acyl-carrier-protein] synthetase  (n-C14:1) (EC 6.2.1.20), encoded by WP_024990789.1.
- H+ + Malonyl-[acyl-carrier protein] + Cis-tetradec-7-enoyl-[acyl-carrier protein] (n-C14:1) => 3-oxo-cis-palm-9-eoyl-[acyl-carrier protein] + Acyl carrier protein + CO2 in the cytosol. 3-oxoacyl-[acyl-carrier-protein] synthase (n-C16:1) (EC 2.3.1.41), encoded by WP_006947695.1 or WP_006947839.1 or WP_006948102.1 or WP_006948112.1.
- 3-oxo-cis-palm-9-eoyl-[acyl-carrier protein] + H+ + Nicotinamide adenine dinucleotide phosphate - reduced => (R)-3-hydroxy-cis-palm-9-eoyl-[acyl-carrier protein] + Nicotinamide adenine dinucleotide phosphate in the cytosol. 3-oxoacyl-[acyl-carrier-protein] reductase (n-C16:1) (EC 1.1.1.100), encoded by WP_006949550.1 or WP_024990989.1.
- (R)-3-hydroxy-cis-palm-9-eoyl-[acyl-carrier protein] => H2O + Trans-3-cis-9-palmitoleoyl-[acyl-carrier protein] in the cytosol. 3-hydroxyacyl-[acyl-carrier-protein] dehydratase (n-C16:1) (EC 4.2.1.61), no gene assigned.
- H+ + Nicotinamide adenine dinucleotide - reduced + Trans-3-cis-9-palmitoleoyl-[acyl-carrier protein] => Cis-hexadec-9-enoyl-[acyl-carrier protein] (n-C16:1) + Nicotinamide adenine dinucleotide in the cytosol. Enoyl-[acyl-carrier-protein] reductase (NADH) (n-C16:1) (EC 1.3.1.9), encoded by WP_006950284.1 or WP_024990845.1.
- H+ + Cis-hexadec-9-enoyl-[acyl-carrier protein] (n-C16:1) + Malonyl-[acyl-carrier protein] => 3-oxo-cis-vacc-11-enoyl-[acyl-carrier protein] + Acyl carrier protein + CO2 in the cytosol. 3-oxoacyl-[acyl-carrier-protein] synthase (n-C18:1) (EC 2.3.1.179), encoded by WP_006947695.1 or WP_006947839.1 or WP_006948102.1 or WP_006948112.1.
- 3-oxo-cis-vacc-11-enoyl-[acyl-carrier protein] + H+ + Nicotinamide adenine dinucleotide phosphate - reduced => (R)-3-hydroxy-cis-vacc-11-enoyl-[acyl-carrier protein] + Nicotinamide adenine dinucleotide phosphate in the cytosol. 3-oxoacyl-[acyl-carrier-protein] reductase (n-C18:1) (EC 1.1.1.100), encoded by WP_006949550.1 or WP_024990989.1.
- (R)-3-hydroxy-cis-vacc-11-enoyl-[acyl-carrier protein] => H2O + Trans-3-cis-11-vacceoyl-[acyl-carrier protein] in the cytosol. 3-hydroxyacyl-[acyl-carrier-protein] dehydratase (n-C18:1) (EC 4.2.1.61), no gene assigned.
- H+ + Nicotinamide adenine dinucleotide - reduced + Trans-3-cis-11-vacceoyl-[acyl-carrier protein] => Nicotinamide adenine dinucleotide + Cis-octadec-11-enoyl-[acyl-carrier protein] (n-C18:1) in the cytosol. Enoyl-[acyl-carrier-protein] reductase (NADH) (n-C18:1) (EC 1.3.1.9), encoded by WP_006950284.1 or WP_024990845.1.
- H+ + Nicotinamide adenine dinucleotide phosphate - reduced + Trans-3-cis-11-vacceoyl-[acyl-carrier protein] => Nicotinamide adenine dinucleotide phosphate + Cis-octadec-11-enoyl-[acyl-carrier protein] (n-C18:1) in the cytosol. Enoyl-[acyl-carrier-protein] reductase (NADPH) (n-C18:1) (EC 1.3.1.10), encoded by WP_024990845.1.
- Acyl carrier protein + ATP + Hexadecanoate (n-C16:0) => AMP + Palmitoyl-ACP (n-C16:0ACP) + Diphosphate in the cytosol. Acyl-[acyl-carrier-protein] synthetase  (n-C16:0) (EC 6.2.1.20), encoded by WP_024990789.1.
- Acyl carrier protein + ATP + Hexadecenoate (n-C16:1) => AMP + Cis-hexadec-9-enoyl-[acyl-carrier protein] (n-C16:1) + Diphosphate in the cytosol. Acyl-[acyl-carrier-protein] synthetase  (n-C16:1), encoded by WP_024990789.1.
- Acyl carrier protein + ATP + Octadecenoate (n-C18:1) => AMP + Cis-octadec-11-enoyl-[acyl-carrier protein] (n-C18:1) + Diphosphate in the cytosol. Acyl-[acyl-carrier-protein] synthetase  (n-C18:1), encoded by WP_024990789.1.
- Acyl carrier protein + ATP + Octadecanoate (n-C18:0) => AMP + Octadecanoyl-ACP (n-C18:0ACP) + Diphosphate in the cytosol. Acyl-[acyl-carrier-protein] synthetase  (n-C18:0) (EC 6.2.1.20), encoded by WP_024990789.1.
- Acyl carrier protein + ATP + Dodecanoate (n-C12:0) => AMP + Dodecanoyl-ACP (n-C12:0ACP) + Diphosphate in the cytosol. Acyl-[acyl-carrier-protein] synthetase  (n-C12:0) (EC 6.2.1.), encoded by WP_024990789.1.
- Acyl carrier protein + ATP + Decanoate (n-C10:0) => AMP + Decanoyl-ACP (n-C10:0ACP) + Diphosphate in the cytosol. Acyl-[acyl-carrier-protein] synthetase  (n-C10:0) (EC 6.2.1.20), encoded by WP_024990789.1.
- Acyl carrier protein + ATP + Octanoate (n-C8:0) => AMP + Octanoyl-ACP (n-C8:0ACP) + Diphosphate in the cytosol. Acyl-[acyl-carrier-protein] synthetase  (n-C8:0) (EC 6.2.1.), encoded by WP_024990789.1.
- H2O + Octanoyl-ACP (n-C8:0ACP) => Acyl carrier protein + H+ + Octanoate (n-C8:0) in the cytosol. Fatty-acyl-ACP hydrolase (EC 3.1.2.21), no gene assigned.
- H+ + Nicotinamide adenine dinucleotide phosphate - reduced + Trans-3-cis-9-palmitoleoyl-[acyl-carrier protein] => Cis-hexadec-9-enoyl-[acyl-carrier protein] (n-C16:1) + Nicotinamide adenine dinucleotide phosphate in the cytosol. Enoyl-[acyl-carrier-protein] reductase (NADPH) (n-C16:1) (EC 1.3.1.10), encoded by WP_024990845.1.
- H+ + Nicotinamide adenine dinucleotide phosphate - reduced + Trans-Hexadec-2-enoyl-[acyl-carrier protein] => Nicotinamide adenine dinucleotide phosphate + Palmitoyl-ACP (n-C16:0ACP) in the cytosol. Enoyl-[acyl-carrier-protein] reductase (NADPH) (n-C16:0) (EC 1.3.1.10), encoded by WP_024990845.1.
- H+ + Nicotinamide adenine dinucleotide phosphate - reduced + Trans-Tetradec-2-enoyl-[acyl-carrier protein] => Myristoyl-ACP (n-C14:0ACP) + Nicotinamide adenine dinucleotide phosphate in the cytosol. Enoyl-[acyl-carrier-protein] reductase (NADPH) (n-C14:0) (EC 2.3.1.86), encoded by WP_024990845.1.
- H+ + Nicotinamide adenine dinucleotide phosphate - reduced + Trans-Dodec-2-enoyl-[acyl-carrier protein] => Dodecanoyl-ACP (n-C12:0ACP) + Nicotinamide adenine dinucleotide phosphate in the cytosol. Enoyl-[acyl-carrier-protein] reductase (NADPH) (n-C12:0) (EC 2.3.1.86), encoded by WP_024990845.1.
- H+ + Nicotinamide adenine dinucleotide phosphate - reduced + Trans-Dec-2-enoyl-[acyl-carrier protein] => Decanoyl-ACP (n-C10:0ACP) + Nicotinamide adenine dinucleotide phosphate in the cytosol. Enoyl-[acyl-carrier-protein] reductase (NADPH) (n-C10:0) (EC 2.3.1.86), encoded by WP_024990845.1.
- Trans-Dec-2-enoyl-[acyl-carrier protein] <=> Cis-dec-3-enoyl-[acyl-carrier protein] (n-C10:1) in the cytosol. Trans-2-decenoyl-ACP isomerase, no gene assigned.
- Cis-dec-3-enoyl-[acyl-carrier protein] (n-C10:1) + H+ + Malonyl-[acyl-carrier protein] => 3-oxo-cis-dodec-5-enoyl-[acyl-carrier protein] + Acyl carrier protein + CO2 in the cytosol. 3-oxoacyl-[acyl-carrier-protein] synthase (n-C12:1) (EC 2.3.1.41), encoded by WP_006947695.1 or WP_006947839.1 or WP_006948102.1 or WP_006948112.1.
- 3-oxo-cis-dodec-5-enoyl-[acyl-carrier protein] + H+ + Nicotinamide adenine dinucleotide phosphate - reduced => (R)-3-hydroxy-cis-dodec-5-enoyl-[acyl-carrier protein] + Nicotinamide adenine dinucleotide phosphate in the cytosol. 3-oxoacyl-[acyl-carrier-protein] reductase (n-C12:1) (EC 1.1.1.100), encoded by WP_006949550.1 or WP_024990989.1.
- (R)-3-hydroxy-cis-dodec-5-enoyl-[acyl-carrier protein] => H2O + Trans-3-cis-5-dodecenoyl-[acyl-carrier protein] in the cytosol. 3-hydroxyacyl-[acyl-carrier-protein] dehydratase (n-C12:1) (EC 4.2.1.61), no gene assigned.
- H+ + Nicotinamide adenine dinucleotide - reduced + Trans-3-cis-5-dodecenoyl-[acyl-carrier protein] => Cis-dodec-5-enoyl-[acyl-carrier protein] (n-C12:1) + Nicotinamide adenine dinucleotide in the cytosol. Enoyl-[acyl-carrier-protein] reductase (NADH) (n-C12:1) (EC 1.3.1.9), encoded by WP_006950284.1 or WP_024990845.1.
- Cis-dodec-5-enoyl-[acyl-carrier protein] (n-C12:1) + H+ + Malonyl-[acyl-carrier protein] => 3-oxo-cis-myristol-7-eoyl-[acyl-carrier protein] + Acyl carrier protein + CO2 in the cytosol. 3-oxoacyl-[acyl-carrier-protein] synthase (n-C14:1) (EC 2.3.1.41), encoded by WP_006947695.1 or WP_006947839.1 or WP_006948102.1 or WP_006948112.1.
- 3-oxo-cis-myristol-7-eoyl-[acyl-carrier protein] + H+ + Nicotinamide adenine dinucleotide phosphate - reduced => (R)-3-hydroxy-cis-myristol-7-eoyl-[acyl-carrier protein] + Nicotinamide adenine dinucleotide phosphate in the cytosol. 3-oxoacyl-[acyl-carrier-protein] reductase (n-C14:1) (EC 1.1.1.100), encoded by WP_006949550.1 or WP_024990989.1.
- (R)-3-hydroxy-cis-myristol-7-eoyl-[acyl-carrier protein] => H2O + Trans-3-cis-7-myristoleoyl-[acyl-carrier protein] in the cytosol. 3-hydroxyacyl-[acyl-carrier-protein] dehydratase (n-C14:1) (EC 4.2.1.61), no gene assigned.
- H+ + Nicotinamide adenine dinucleotide - reduced + Trans-3-cis-7-myristoleoyl-[acyl-carrier protein] => Nicotinamide adenine dinucleotide + Cis-tetradec-7-enoyl-[acyl-carrier protein] (n-C14:1) in the cytosol. Enoyl-[acyl-carrier-protein] reductase (NADH) (n-C14:1) (EC 1.3.1.9), encoded by WP_006950284.1 or WP_024990845.1.
- H+ + Nicotinamide adenine dinucleotide phosphate - reduced + Trans-3-cis-7-myristoleoyl-[acyl-carrier protein] => Nicotinamide adenine dinucleotide phosphate + Cis-tetradec-7-enoyl-[acyl-carrier protein] (n-C14:1) in the cytosol. Enoyl-[acyl-carrier-protein] reductase (NADPH) (n-C14:1) (EC 1.3.1.10), encoded by WP_024990845.1.
- H+ + Nicotinamide adenine dinucleotide phosphate - reduced + Trans-3-cis-5-dodecenoyl-[acyl-carrier protein] => Cis-dodec-5-enoyl-[acyl-carrier protein] (n-C12:1) + Nicotinamide adenine dinucleotide phosphate in the cytosol. Enoyl-[acyl-carrier-protein] reductase (NADPH) (n-C12:1) (EC 1.3.1.10), encoded by WP_024990845.1.
- H+ + Nicotinamide adenine dinucleotide phosphate - reduced + Trans-Oct-2-enoyl-[acyl-carrier protein] => Nicotinamide adenine dinucleotide phosphate + Octanoyl-ACP (n-C8:0ACP) in the cytosol. Enoyl-[acyl-carrier-protein] reductase (NADPH) (n-C8:0) (EC 2.3.1.86), encoded by WP_024990845.1.
- H+ + Nicotinamide adenine dinucleotide phosphate - reduced + Trans-Hex-2-enoyl-[acyl-carrier protein] => Hexanoyl-ACP (n-C6:0ACP) + Nicotinamide adenine dinucleotide phosphate in the cytosol. Enoyl-[acyl-carrier-protein] reductase (NADPH) (n-C6:0) (EC 2.3.1.86), encoded by WP_024990845.1.
- But-2-enoyl-[acyl-carrier protein] + H+ + Nicotinamide adenine dinucleotide phosphate - reduced => Butyryl-ACP (n-C4:0ACP) + Nicotinamide adenine dinucleotide phosphate in the cytosol. Enoyl-[acyl-carrier-protein] reductase (NADPH) (n-C4:0) (EC 2.3.1.86), encoded by WP_024990845.1.
- 2 D-Alanine + ATP <=> ADP + D-Alanyl-D-alanine + H+ + Phosphate in the cytosol. D-alanine-D-alanine ligase (reversible) (EC 6.3.2.4), encoded by WP_006950166.1.
- D-Alanyl-D-alanine + ATP + UDP-N-acetylmuramoyl-L-alanyl-D-gamma-glutamyl-meso-2,6-diaminopimelate => ADP + H+ + Phosphate + UDP-N-acetylmuramoyl-L-alanyl-D-glutamyl-meso-2,6-diaminopimeloyl-D-alanyl-D-alanine in the cytosol. UDP-N-acetylmuramoyl-L-alanyl-D-glutamyl-meso-2,6-diaminopimeloyl-D-alanyl-D-alanine synthetase (EC 6.3.2.10), encoded by WP_006950321.1.
- Undecaprenyl phosphate + UDP-N-acetylmuramoyl-L-alanyl-D-glutamyl-meso-2,6-diaminopimeloyl-D-alanyl-D-alanine => Undecaprenyl-diphospho-N-acetylmuramoyl-L-alanyl-D-glutamyl-meso-2,6-diaminopimeloyl-D-alanyl-D-alanine + UMP in the cytosol. Phospho-N-acetylmuramoyl-pentapeptide-transferase (meso-2,6-diaminopimelate) (EC 2.7.8.13), encoded by WP_006950141.1.
- UDP-N-acetyl-D-glucosamine + Undecaprenyl-diphospho-N-acetylmuramoyl-L-alanyl-D-glutamyl-meso-2,6-diaminopimeloyl-D-alanyl-D-alanine => H+ + Undecaprenyl-diphospho-N-acetylmuramoyl-(N-acetylglucosamine)-L-ala-D-glu-meso-2,6-diaminopimeloyl-D-ala-D-ala + UDP in the cytosol. UDP-N-acetylglucosamine-N-acetylmuramyl-(pentapeptide)pyrophosphoryl-undecaprenol N-acetylglucosamine transferase (EC 2.4.1.227), encoded by WP_024990820.1.
- Decanoyl-CoA (n-C10:0CoA) + H2O => Coenzyme A + Decanoate (n-C10:0) + H+ in the cytosol. Fatty-acid-CoA thioesterase (decanoate) (EC 3.1.2.2), no gene assigned.
- ATP [cytosol] + Coenzyme A [cytosol] + Dodecanoate (n-C12:0) [periplasm] + H+ [periplasm] => AMP [cytosol] + Dodecanoyl-CoA (n-C12:0CoA) [cytosol] + H+ [cytosol] + Diphosphate [cytosol]. Fatty-acid-CoA ligase (dodecanoate transport via vectoral Co-A coupling), encoded by WP_024990789.1.
- ATP [cytosol] + Coenzyme A [cytosol] + H+ [periplasm] + Tetradecanoate (n-C14:0) [periplasm] => AMP [cytosol] + H+ [cytosol] + Diphosphate [cytosol] + Tetradecanoyl-CoA (n-C14:0CoA) [cytosol]. Fatty-acid-CoA ligase (tetradecanoate transport via vectoral Co-A coupling), encoded by WP_024990789.1.
- H2O + Tetradecanoyl-CoA (n-C14:0CoA) => Coenzyme A + H+ + Tetradecanoate (n-C14:0) in the cytosol. Fatty-acid-CoA thioesterase (tetradecanoate) (EC 3.1.2.2), no gene assigned.
- ATP [cytosol] + Coenzyme A [cytosol] + H+ [periplasm] + Tetradecenoate (n-C14:1) [periplasm] => AMP [cytosol] + H+ [cytosol] + Diphosphate [cytosol] + Tetradecenoyl-CoA (n-C14:1CoA) [cytosol]. Fatty-acid-CoA ligase (tetradecenoate transport via vectoral Co-A coupling), encoded by WP_024990789.1.
- H2O + Tetradecenoyl-CoA (n-C14:1CoA) => Coenzyme A + H+ + Tetradecenoate (n-C14:1) in the cytosol. Fatty-acid-CoA thioesterase (tetradecenoate), no gene assigned.
- ATP [cytosol] + Coenzyme A [cytosol] + H+ [periplasm] + Hexadecanoate (n-C16:0) [periplasm] => AMP [cytosol] + H+ [cytosol] + Palmitoyl-CoA (n-C16:0CoA) [cytosol] + Diphosphate [cytosol]. Fatty-acid-CoA ligase (hexadecanoate transport via vectoral Co-A coupling), encoded by WP_024990789.1.
- H2O + Palmitoyl-CoA (n-C16:0CoA) => Coenzyme A + H+ + Hexadecanoate (n-C16:0) in the cytosol. Fatty-acid-CoA thioesterase (hexadecanoate) (EC 3.1.2.22), no gene assigned.
- ATP [cytosol] + Coenzyme A [cytosol] + H+ [periplasm] + Hexadecenoate (n-C16:1) [periplasm] => AMP [cytosol] + H+ [cytosol] + Hexadecenoyl-CoA (n-C16:1CoA) [cytosol] + Diphosphate [cytosol]. Fatty-acid-CoA ligase (hexadecenoate transport via vectoral Co-A coupling), encoded by WP_024990789.1.
- H2O + Hexadecenoyl-CoA (n-C16:1CoA) => Coenzyme A + H+ + Hexadecenoate (n-C16:1) in the cytosol. Fatty-acid-CoA thioesterase (hexadecenoate), no gene assigned.
- ATP [cytosol] + Coenzyme A [cytosol] + H+ [periplasm] + Octadecanoate (n-C18:0) [periplasm] => AMP [cytosol] + H+ [cytosol] + Diphosphate [cytosol] + Stearoyl-CoA (n-C18:0CoA) [cytosol]. Fatty-acid-CoA ligase (octadecanoate transport via vectoral Co-A coupling), encoded by WP_024990789.1.
- ATP [cytosol] + Coenzyme A [cytosol] + H+ [periplasm] + Octadecenoate (n-C18:1) [periplasm] => AMP [cytosol] + H+ [cytosol] + Octadecenoyl-CoA (n-C18:1CoA) [cytosol] + Diphosphate [cytosol]. Fatty-acid-CoA ligase (octadecenoate transport via vectoral Co-A coupling), encoded by WP_024990789.1.
- H2O + Octadecenoyl-CoA (n-C18:1CoA) => Coenzyme A + H+ + Octadecenoate (n-C18:1) in the cytosol. Fatty-acid-CoA thioesterase (octadecenoate), no gene assigned.
- ATP [cytosol] + Coenzyme A [cytosol] + H+ [periplasm] + Hexanoate (n-C6:0) [periplasm] => AMP [cytosol] + H+ [cytosol] + Hexanoyl-CoA (n-C6:0CoA) [cytosol] + Diphosphate [cytosol]. Fatty-acid-CoA ligase (hexanoate transport via vectoral Co-A coupling), encoded by WP_024990789.1.
- H2O + Hexanoyl-CoA (n-C6:0CoA) => Coenzyme A + H+ + Hexanoate (n-C6:0) in the cytosol. Fatty-acid-CoA thioesterase (hexanoate), no gene assigned.
- ATP [cytosol] + Coenzyme A [cytosol] + H+ [periplasm] + Octanoate (n-C8:0) [periplasm] => AMP [cytosol] + H+ [cytosol] + Octanoyl-CoA (n-C8:0CoA) [cytosol] + Diphosphate [cytosol]. Fatty-acid-CoA ligase (octanoate transport via vectoral Co-A coupling), encoded by WP_024990789.1.
- Acetyl-CoA + D-Glucosamine 1-phosphate => N-Acetyl-D-glucosamine 1-phosphate + Coenzyme A + H+ in the cytosol. Glucosamine-1-phosphate N-acetyltransferase (EC 2.3.1.157), encoded by WP_006949892.1.
- N-Acetyl-D-glucosamine 1-phosphate + H+ + UTP => Diphosphate + UDP-N-acetyl-D-glucosamine in the cytosol. UDP-N-acetylglucosamine diphosphorylase (EC 2.7.7.23), encoded by WP_006949892.1.
- Phosphoenolpyruvate + UDP-N-acetyl-D-glucosamine => Phosphate + UDP-N-acetyl-3-O-(1-carboxyvinyl)-D-glucosamine in the cytosol. UDP-N-acetylglucosamine 1-carboxyvinyltransferase (EC 2.5.1.7), encoded by WP_006947791.1.
- H+ + Nicotinamide adenine dinucleotide phosphate - reduced + UDP-N-acetyl-3-O-(1-carboxyvinyl)-D-glucosamine => Nicotinamide adenine dinucleotide phosphate + UDP-N-acetylmuramate in the cytosol. UDP-N-acetylenolpyruvoylglucosamine reductase (EC 1.3.1.98), encoded by WP_006948662.1.
- L-Alanine + ATP + UDP-N-acetylmuramate => ADP + H+ + Phosphate + UDP-N-acetylmuramoyl-L-alanine in the cytosol. UDP-N-acetylmuramoyl-L-alanine synthetase (EC 6.3.2.8), encoded by WP_006949751.1.
- ATP + D-Glutamate + UDP-N-acetylmuramoyl-L-alanine => ADP + H+ + Phosphate + UDP-N-acetylmuramoyl-L-alanyl-D-glutamate in the cytosol. UDP-N-acetylmuramoyl-L-alanyl-D-glutamate synthetase (EC 6.3.2.9), encoded by WP_006950140.1.
- Meso-2,6-Diaminoheptanedioate + ATP + UDP-N-acetylmuramoyl-L-alanyl-D-glutamate => ADP + H+ + Phosphate + UDP-N-acetylmuramoyl-L-alanyl-D-gamma-glutamyl-meso-2,6-diaminopimelate in the cytosol. UDP-N-acetylmuramoyl-L-alanyl-D-glutamyl-meso-2,6-diaminopimelate synthetase (EC 6.3.2.13), encoded by WP_006950142.1.
- CTP + D-Glucose 1-phosphate + H+ <=> Diphosphate + CDP-glucose in the cytosol. Alpha-D-glucose cytidylyltransferase (EC 2.7.7.33), encoded by WP_006947754.1.
- CDP-glucose => H2O + CDP-4-dehydro-6-deoxy-D-glucose in the cytosol. CDP glucose 4 6 dehydratase (EC 4.2.1.45), no gene assigned.
- H+ + Nicotinamide adenine dinucleotide - reduced + CDP-4-dehydro-6-deoxy-D-glucose => H2O + Nicotinamide adenine dinucleotide + CDP-4-dehydro-3-6-dideoxy-D-glucose in the cytosol. CDP 4 dehydro 6 deoxyglucose reductase, no gene assigned.
- H+ + Nicotinamide adenine dinucleotide - reduced + CDP-4-dehydro-3-6-dideoxy-D-glucose => Nicotinamide adenine dinucleotide + CDP-abequose in the cytosol. CDP abequose synthase, no gene assigned.
- CDP-abequose + Undecaprenyl diphosphate galactose-rhamnose-mannose => CDP + H+ + Undecaprenyl diphosphate galactose-rhamnose-mannose-abequose in the cytosol. Abequosyl transferase, no gene assigned.
- Acetyl-CoA + Undecaprenyl diphosphate galactose-rhamnose-mannose-abequose => Coenzyme A + Undecaprenyl diphosphate galactose-rhamnose-mannose-abequose-acetyl in the cytosol. O-antigen Acetyl-Transferase, no gene assigned.
- DTTP + D-Glucose 1-phosphate + H+ => DTDPglucose + Diphosphate in the cytosol. Glucose-1-phosphate thymidylyltransferase (EC 2.7.7.24), encoded by WP_006947754.1 or WP_006948462.1.
- DTDPglucose => DTDP-4-dehydro-6-deoxy-D-glucose + H2O in the cytosol. DTDPglucose 4,6-dehydratase (EC 4.2.1.46), encoded by WP_006949969.1 or WP_006950237.1.
- DTDP-4-dehydro-6-deoxy-D-glucose => DTDP-4-dehydro-6-deoxy-L-mannose in the cytosol. DTDP-4-dehydrorhamnose 3,5-epimerase (EC 5.1.3.13), encoded by WP_006948165.1.
- DTDP-4-dehydro-6-deoxy-L-mannose + H+ + Nicotinamide adenine dinucleotide phosphate - reduced => DTDP-L-rhamnose + Nicotinamide adenine dinucleotide phosphate in the cytosol. DTDP-4-dehydrorhamnose reductase (EC 1.1.1.133), encoded by WP_006950125.1.
- DTDP-L-rhamnose + Undecaprenyl diphosphate galactose => DTDP + H+ + Undecaprenyl diphosphate galactose-rhamnose in the cytosol. Rhamnosyl transferase, no gene assigned.
- GDP-D-mannose + Undecaprenyl diphosphate galactose-rhamnose => GDP + H+ + Undecaprenyl diphosphate galactose-rhamnose-mannose in the cytosol. Mannosyl transferase, no gene assigned.
- D-Fructose 6-phosphate + L-Glutamine => D-Glucosamine 6-phosphate + L-Glutamate in the cytosol. Glutamine-fructose-6-phosphate transaminase (EC 2.6.1.16), encoded by WP_006949594.1.
- D-Glucosamine 1-phosphate <=> D-Glucosamine 6-phosphate in the cytosol. Phosphoglucosamine mutase (EC 5.4.2.10), no gene assigned.
- D-Glutamate <=> L-Glutamate in the cytosol. Glutamate racemase (EC 5.1.1.3), encoded by WP_006950551.1.
- H2O + 1D-myo-Inositol 1-phosphate => Myo-Inositol + Phosphate in the cytosol. Myo-inositol 1-phosphatase (EC 3.1.3.25), no gene assigned.
- H2O + Undecaprenyl diphosphate => H+ + Phosphate + Undecaprenyl phosphate in the cytosol. Undecaprenyl-diphosphatase, encoded by WP_006948198.1.
- 2 H+ + Undecaprenyl phosphate + UDPgalactose => UMP + Undecaprenyl diphosphate galactose in the cytosol. Undecaprenol-phosphate galactosephosphotransferase, no gene assigned.
- H2O + Undecaprenyl diphosphate => H+ + Phosphate + Undecaprenyl phosphate in the extracellular space. Undecaprenyl-diphosphatase (periplasm), encoded by WP_006948198.1.
- H2O + 2 Nicotinamide adenine dinucleotide + UDPglucose => 3 H+ + 2 Nicotinamide adenine dinucleotide - reduced + UDP-D-glucuronate in the cytosol. UDPglucose 6-dehydrogenase (EC 1.1.1.22), encoded by WP_006948163.1.
- GDP-D-mannose + H2O => GMP + 2 H+ + D-Mannose 1-phosphate in the cytosol. GDP-mannose phyrophosphatase (EC 3.6.1.21), no gene assigned.
- GDP + H+ + D-Mannose 1-phosphate => GDP-D-mannose + Phosphate in the cytosol. Mannose-1-phosphate guanylyltransferase (GDP) (EC 2.7.7.22), encoded by WP_006948505.1 or WP_006949614.1 or WP_006950206.1.